Organism: Meinhardsimonia xiamenensis. Proteins placed by automatic annotation (unreviewed entries).

Member: glucosamine-1-phosphate N-acetyltransferase (EC 2.3.1.157); UDP-N-acetylglucosamine diphosphorylase (EC 2.7.7.23). Genes: glmU (SAMN05216257_105102, A0A1G9FA50)
  alpha-D-glucosamine 1-phosphate + acetyl-CoA = N-acetyl-alpha-D-glucosamine 1-phosphate + CoA + H(+) [RHEA:13725]
  N-acetyl-alpha-D-glucosamine 1-phosphate + UTP + H(+) = UDP-N-acetyl-alpha-D-glucosamine + diphosphate [RHEA:13509]
Member: UDP-3-O-(3-hydroxymyristoyl)glucosamine N-acyltransferase (EC 2.3.1.191). Genes: lpxD (SAMN05216257_102523, A0A1G9BF20)
  a UDP-3-O-[(3R)-3-hydroxyacyl]-alpha-D-glucosamine + a (3R)-hydroxyacyl-[ACP] = a UDP-2-N,3-O-bis[(3R)-3-hydroxyacyl]-alpha-D-glucosamine + holo-[ACP] + H(+) [RHEA:53836]

Pathway: LPS lipid A biosynthesis (bacterial outer membrane biogenesis) in Meinhardsimonia xiamenensis.
